# Vesicle trafficking > post-Golgi trafficking > coat protein recruiting > ARF-GTPase guanyl-nucleotide exchange > ARF-GEF factor (BIG)

Organism: Magnolia biondii
Source: MapMan bin assignment (PLAZA 5.0)

Genes assigned to this bin (3):
- MBI04_g32242_MAGBIO
- MBI13_g05971_MAGBIO
- MBI01_g28405_MAGBIO

Identifier: 22.3.2.2.2
Parent bin: Vesicle trafficking > post-Golgi trafficking > coat protein recruiting > ARF-GTPase guanyl-nucleotide exchange
